D-glucarate degradation in Streptomyces resistomycificus

Class: Carbohydrate acid metabolism. Proteins placed by automatic annotation (unreviewed entries).

Sub-pathway: 2,5-dioxopentanoate from D-glucarate
Step 2 of 2: 5-dehydro-4-deoxyglucarate dehydratase (EC 4.2.1.41). Genes: ADK37_32925 (A0A0L8KYA1), ADK37_18865 (A0A0L8L8W1), ADK37_11830 (A0A0L8LG92), ADK37_07570 (A0A0L8LRI0)
  5-dehydro-4-deoxy-D-glucarate + H(+) = 2,5-dioxopentanoate + CO2 + H2O [RHEA:24608]
